Nucleotide excision repair - Abiotrophia defectiva
KEGG pathway adc03420
Organism: Abiotrophia defectiva (Prokaryotes > Bacteria > Bacilli > Abiotrophia)
Genes are placed on KEGG's reference pathway by orthology. The organism may not use every step.
Only part of this genome's gene assignments is listed here.
Class: Genetic Information Processing > Replication and repair

Nucleotide excision repair (NER) is a mechanism to recognize and repair bulky DNA damage caused by compounds, environmental carcinogens, and exposure to UV-light. In humans hereditary defects in the NER pathway are linked to at least three diseases: xeroderma pigmentosum (XP), Cockayne syndrome (CS), and trichothiodystrophy (TTD). The repair of damaged DNA involves at least 30 polypeptides within two different sub-pathways of NER known as transcription-coupled repair (TCR-NER) and global genome repair (GGR-NER). TCR refers to the expedited repair of lesions located in the actively transcribed strand of genes by RNA polymerase II (RNAP II). In GGR-NER the first step of damage recognition involves XPC-hHR23B complex together with XPE complex (in prokaryotes, uvrAB complex). The following steps of GGR-NER and TCR-NER are similar.

## Genes
* ligA (FOC79_02165): NAD-dependent DNA ligase LigA [K01972; EC 6.5.1.2]
* polA (FOC79_06160): DNA polymerase I [K02335; EC 2.7.7.7]
* pcrA (FOC79_02170): DNA helicase PcrA [K03657; EC 5.6.2.4]
* uvrA (FOC79_03675): excinuclease ABC subunit A [K03701]
* uvrB (FOC79_00575): excinuclease ABC subunit B [K03702]
* uvrC (FOC79_02090): excinuclease ABC subunit C [K03703]
* mfd (FOC79_04545): transcription-repair coupling factor [K03723; EC 5.6.2.4]
